A KEGG organism pathway
Organism: Pseudoalteromonas carrageenovora (Prokaryotes > Bacteria > other Gammaproteobacteria > Pseudoalteromonas)
Derived from the reference map by orthology, which does not show that the pathway is active here.

Reactions
  3-Oxo-OPC8-CoA => OPC6-CoA. OPC6-CoA + Acetyl-CoA <=> CoA + 3-Oxo-OPC8-CoA (R07891, EC 2.3.1.16). Catalysed by acetyl-CoA acyltransferase: PC2016_0010, PC2016_2252.
  3-Oxo-OPC6-CoA => OPC4-CoA. OPC4-CoA + Acetyl-CoA <=> CoA + 3-Oxo-OPC6-CoA (R07895, EC 2.3.1.16). Catalysed by acetyl-CoA acyltransferase: PC2016_0010, PC2016_2252.
  3-Oxo-OPC4-CoA => (+)-7-Isojasmonic acid CoA. (+)-7-Isojasmonic acid CoA + Acetyl-CoA <=> CoA + 3-Oxo-OPC4-CoA (R07899, EC 2.3.1.16). Catalysed by acetyl-CoA acyltransferase: PC2016_0010, PC2016_2252.
  Phosphatidylcholine => (9Z,12Z,15Z)-Octadecatrienoic acid. Phosphatidylcholine + H2O <=> 1-Acyl-sn-glycero-3-phosphocholine + (9Z,12Z,15Z)-Octadecatrienoic acid (R07859, EC 3.1.1.4). Catalysed by phospholipase A1/A2: PC2016_2980.
  Phosphatidylcholine => (9Z,12Z,15Z)-Octadecatrienoic acid. Phosphatidylcholine + H2O <=> 2-Acyl-sn-glycero-3-phosphocholine + (9Z,12Z,15Z)-Octadecatrienoic acid (R07860, EC 3.1.1.32). Catalysed by phospholipase A1/A2: PC2016_2980.

The pathway described above: alpha-Linolenic acid metabolism - Pseudoalteromonas carrageenovora
KEGG pathway pcar00592
Class: Metabolism > Lipid metabolism
